EMBL GEMs Bifidobacterium tsurumiense JCM 13495: Pentose phosphate pathway
Organism: Bifidobacterium tsurumiense JCM 13495
9 reactions and 9 genes.
The model file names no subsystems; reactions are grouped by the subsystem or pathway that their identifiers have in BiGG, VMH, KEGG or MetaCyc, so a group may be only a fragment of its pathway.

1. 2-dehydro-3-deoxy-phosphogluconate aldolase, EC 4.1.2.55
   2-Dehydro-3-deoxy-D-gluconate 6-phosphate → Glyceraldehyde 3-phosphate + Pyruvate  (cytosol)

2. Transaldolase, EC 2.2.1.2
   Glyceraldehyde 3-phosphate + Sedoheptulose 7-phosphate ⇌ D-Erythrose 4-phosphate + D-Fructose 6-phosphate  (cytosol)
   Genes: WP_026641892.1

3. Transketolase, EC 2.2.1.1
   D-Erythrose 4-phosphate + D-Xylulose 5-phosphate ⇌ D-Fructose 6-phosphate + Glyceraldehyde 3-phosphate  (cytosol)
   Genes: WP_026641642.1 and WP_034533473.1

4. Transketolase, EC 2.2.1.1
   Alpha-D-Ribose 5-phosphate + D-Xylulose 5-phosphate ⇌ Glyceraldehyde 3-phosphate + Sedoheptulose 7-phosphate  (cytosol)
   Genes: WP_026641642.1 and WP_034533473.1

5. Glucose 6-phosphate dehydrogenase, EC 1.1.1.49
   D-Glucose 6-phosphate + Nicotinamide adenine dinucleotide phosphate ⇌ 6-phospho-D-glucono-1,5-lactone + H+ + Nicotinamide adenine dinucleotide phosphate - reduced  (cytosol)
   Genes: WP_026641677.1

6. 6-phosphogluconolactonase, EC 3.1.1.31
   6-phospho-D-glucono-1,5-lactone + H2O → 6-Phospho-D-gluconate + H+  (cytosol)
   Genes: WP_034533482.1

7. Phosphogluconate dehydrogenase, EC 1.1.1.44
   6-Phospho-D-gluconate + Nicotinamide adenine dinucleotide phosphate → CO2 + Nicotinamide adenine dinucleotide phosphate - reduced + D-Ribulose 5-phosphate  (cytosol)
   Genes: WP_026641680.1 or WP_026642884.1

8. Ribulose 5-phosphate 3-epimerase, EC 5.1.3.1
   D-Ribulose 5-phosphate ⇌ D-Xylulose 5-phosphate  (cytosol)
   Genes: WP_034533912.1

9. Ribose-5-phosphate isomerase, EC 5.3.1.6
   Alpha-D-Ribose 5-phosphate ⇌ D-Ribulose 5-phosphate  (cytosol)
   Genes: WP_026641513.1